Polypeptide chain elongation in Bombilactobacillus mellifer

Class: Protein biosynthesis. Proteins placed by automatic annotation (unreviewed entries).

Other members. Genes: efp (JG30_14330, A0A0F4LR12), efp (JG30_06600, A0A0F4LV14)
